Clusters of the STRING functional association network
Organism: Arachis hypogaea

Zinc finger, CTCHY-type, and Serine/threonine-protein kinase-like protein CCR3/CCR4: Ahy_B08g089585, Ahy_B04g071031, Ahy_B03g067322, Ahy_A09g042226, Ahy_A08g037947, Ahy_A08g040782, Ahy_A06g026985, Ahy_A06g030960, Ahy_A03g015872, Ahy_A03g016960
Zinc finger, CTCHY-type: Ahy_B08g089585, Ahy_B04g071031, Ahy_A08g040782, Ahy_A06g026985, Ahy_A03g016960
Ataxin-2, C-terminal, and UspA: A0A444WVS1, Ahy_B10g103021, Ahy_B06g085776, Ahy_A10g049477, Ahy_A06g030644, Ahy_A03g014725
Mixed, incl. GDSL lipase/esterase-like, plant, and Seipin family: A0A444WSX8, Ahy_B10g102925, Ahy_B08g093390, Ahy_B07g087042, Ahy_B07g087610, Ahy_B07g088940, Ahy_B06g085698, Ahy_B05g075826, Ahy_B05g079503, Ahy_B04g073673, Ahy_B03g068865, Ahy_B02g057444, Ahy_B02g061016, Ahy_B02g061286, Ahy_B01g052602, Ahy_B01g055293, Ahy_B01g056863, Ahy_B01g057064, Ahy_A10g049745, Ahy_A09g042370, Ahy_A09g044343, Ahy_A08g040428, Ahy_A08g041331, Ahy_A07g032184, Ahy_A07g036149, Ahy_A06g029110, Ahy_A06g029132, Ahy_A06g030569, Ahy_A04g018027, Ahy_A02g006960, Ahy_A02g009806, Ahy_A01g000100, Ahy_A01g001283, Ahy_A01g004870
Mixed, incl. Seipin family, and Alpha/beta hydrolase family: Ahy_B10g102925, Ahy_B08g093390, Ahy_B07g087042, Ahy_B07g088940, Ahy_B06g085698, Ahy_B04g073673, Ahy_B02g057444, Ahy_B02g061286, Ahy_B01g055293, Ahy_A10g049745, Ahy_A07g036149, Ahy_A06g029110, Ahy_A06g029132, Ahy_A06g030569, Ahy_A04g018027, Ahy_A02g009806, Ahy_A01g001283
Mixed, incl. Seipin family, and Alpha/beta hydrolase family: Ahy_B08g093390, Ahy_B07g087042, Ahy_B07g088940, Ahy_B06g085698, Ahy_B04g073673, Ahy_B02g057444, Ahy_B01g055293, Ahy_A06g029132, Ahy_A06g030569, Ahy_A04g018027, Ahy_A02g009806, Ahy_A01g001283
Mixed, incl. Seipin family, and Alpha/beta hydrolase family: Ahy_B07g087042, Ahy_B06g085698, Ahy_B04g073673, Ahy_A06g030569, Ahy_A04g018027, Ahy_A02g009806
GDSL lipase/esterase-like, plant, and Laccase, first cupredoxin domain: A0A444WSX8, Ahy_B07g087610, Ahy_B05g079503, Ahy_B03g068865, Ahy_B02g061016, Ahy_B01g052602, Ahy_A09g042370, Ahy_A08g041331, Ahy_A07g032184, Ahy_A02g006960, Ahy_A01g004870
Laccase, first cupredoxin domain, and GDSL lipase/esterase-like, plant: Ahy_B07g087610, Ahy_B02g061016, Ahy_B01g052602, Ahy_A07g032184, Ahy_A02g006960
Mixed, incl. Calcium-binding EGF-like domain, and Legume lectin, alpha chain, conserved site: Ahy_B01g052936, Ahy_A09g043370, Ahy_A07g033854, Ahy_A03g011215, Ahy_A03g013085, Ahy_A02g005682
GDSL lipase/esterase-like, plant: A0A444WSX8, Ahy_B05g079503, Ahy_B03g068865, Ahy_A09g042370, Ahy_A08g041331
Mixed, incl. Zinc finger, Dof-type, and Positive regulation of lipid biosynthetic process: A0A444WN41, A0A444WNN4, A0A444WP77, A0A444WQ52, A0A444WUB3, Ahy_B10g101082, Ahy_B10g105707, Ahy_B09g094624, Ahy_B09g099504, Ahy_B09g099327, Ahy_B08g093999, Ahy_B08g094184, Ahy_B07g086212, Ahy_B06g084545, Ahy_B06g086000, Ahy_B05g078697, Ahy_B05g079170, Ahy_B05g079603, Ahy_B04g072684, Ahy_B03g061708, Ahy_B03g062319, Ahy_B03g063203, Ahy_B03g067345, Ahy_B03g067573, Ahy_B02g057602, Ahy_B02g057651, Ahy_B01g053516, Ahy_B01g054947, Ahy_B01g056681, Ahy_A10g048281, Ahy_A10g051100, Ahy_A09g041758, Ahy_A09g042397, Ahy_A09g046451, Ahy_A09g046708, Ahy_A08g038102, Ahy_A08g039187, Ahy_A08g039397, Ahy_A08g039395, Ahy_A07g034159, Ahy_A07g037417, Ahy_A06g025948, Ahy_A06g026349, Ahy_A06g030055, Ahy_A06g030927, Ahy_A05g021863, Ahy_A05g022784, Ahy_A05g024895, Ahy_A04g017504, Ahy_A04g019534, Ahy_A03g011543, Ahy_A03g015895, Ahy_A02g005640, Ahy_A02g009898, Ahy_A01g000201, Ahy_A01g003006
Mixed, incl. Zinc finger, Dof-type, and Positive regulation of lipid biosynthetic process: A0A444WN41, A0A444WNN4, A0A444WP77, A0A444WQ52, A0A444WUB3, Ahy_B10g101082, Ahy_B10g105707, Ahy_B09g094624, Ahy_B09g099504, Ahy_B09g099327, Ahy_B08g093999, Ahy_B08g094184, Ahy_B07g086212, Ahy_B06g084545, Ahy_B06g086000, Ahy_B05g078697, Ahy_B05g079170, Ahy_B05g079603, Ahy_B04g072684, Ahy_B03g061708, Ahy_B03g062319, Ahy_B03g063203, Ahy_B03g067345, Ahy_B03g067573, Ahy_B02g057651, Ahy_B01g053516, Ahy_B01g054947, Ahy_B01g056681, Ahy_A10g048281, Ahy_A10g051100, Ahy_A09g041758, Ahy_A09g042397, Ahy_A09g046451, Ahy_A09g046708, Ahy_A08g038102, Ahy_A08g039187, Ahy_A08g039397, Ahy_A08g039395, Ahy_A07g034159, Ahy_A06g025948, Ahy_A06g030927, Ahy_A05g021863, Ahy_A05g022784, Ahy_A04g017504, Ahy_A04g019534, Ahy_A03g011543, Ahy_A03g015895, Ahy_A02g005640, Ahy_A02g009898, Ahy_A01g000201, Ahy_A01g003006
Mixed, incl. Zinc finger, Dof-type, and Positive regulation of lipid biosynthetic process: A0A444WN41, A0A444WNN4, A0A444WP77, A0A444WQ52, A0A444WUB3, Ahy_B10g101082, Ahy_B10g105707, Ahy_B09g094624, Ahy_B09g099504, Ahy_B09g099327, Ahy_B08g094184, Ahy_B07g086212, Ahy_B06g086000, Ahy_B05g078697, Ahy_B05g079603, Ahy_B04g072684, Ahy_B03g061708, Ahy_B03g062319, Ahy_B03g063203, Ahy_B03g067345, Ahy_B03g067573, Ahy_B01g053516, Ahy_B01g054947, Ahy_B01g056681, Ahy_A10g048281, Ahy_A10g051100, Ahy_A09g041758, Ahy_A09g042397, Ahy_A09g046451, Ahy_A09g046708, Ahy_A08g038102, Ahy_A08g039187, Ahy_A08g039397, Ahy_A08g039395, Ahy_A07g034159, Ahy_A06g025948, Ahy_A06g030927, Ahy_A05g021863, Ahy_A05g022784, Ahy_A04g017504, Ahy_A04g019534, Ahy_A03g011543, Ahy_A02g005640, Ahy_A02g009898, Ahy_A01g000201, Ahy_A01g003006
Mixed, incl. Zinc finger, Dof-type, and PLATZ transcription factor: A0A444WNN4, Ahy_B10g101082, Ahy_B10g105707, Ahy_B09g094624, Ahy_B09g099504, Ahy_B08g094184, Ahy_B07g086212, Ahy_B06g086000, Ahy_B05g078697, Ahy_B05g079603, Ahy_B03g061708, Ahy_B03g062319, Ahy_B03g063203, Ahy_B03g067345, Ahy_B03g067573, Ahy_B01g054947, Ahy_B01g056681, Ahy_A10g048281, Ahy_A10g051100, Ahy_A09g041758, Ahy_A09g046451, Ahy_A09g046708, Ahy_A08g039187, Ahy_A08g039397, Ahy_A06g025948, Ahy_A06g030927, Ahy_A05g021863, Ahy_A05g022784, Ahy_A04g017504, Ahy_A03g011543, Ahy_A02g005640, Ahy_A02g009898, Ahy_A01g000201
Mixed, incl. Zinc finger, Dof-type, and PLATZ transcription factor: A0A444WNN4, Ahy_B10g101082, Ahy_B10g105707, Ahy_B09g094624, Ahy_B09g099504, Ahy_B08g094184, Ahy_B06g086000, Ahy_B05g078697, Ahy_B05g079603, Ahy_B03g062319, Ahy_B03g063203, Ahy_B03g067345, Ahy_B03g067573, Ahy_B01g056681, Ahy_A10g051100, Ahy_A09g046451, Ahy_A09g046708, Ahy_A08g039187, Ahy_A08g039397, Ahy_A06g025948, Ahy_A06g030927, Ahy_A05g022784, Ahy_A04g017504, Ahy_A03g011543, Ahy_A02g005640, Ahy_A02g009898, Ahy_A01g000201
Mixed, incl. Positive regulation of lipid biosynthetic process, and PLATZ transcription factor: A0A444WNN4, Ahy_B10g101082, Ahy_B10g105707, Ahy_B09g099504, Ahy_B05g078697, Ahy_B03g062319, Ahy_B03g063203, Ahy_B03g067345, Ahy_B01g056681, Ahy_A10g051100, Ahy_A09g046708, Ahy_A08g039397, Ahy_A06g030927, Ahy_A05g022784, Ahy_A04g017504, Ahy_A03g011543, Ahy_A02g005640, Ahy_A01g000201
Mixed, incl. Histone phosphorylation, and Zinc finger, Dof-type: A0A444WNN4, Ahy_B10g101082, Ahy_B10g105707, Ahy_B09g099504, Ahy_B03g062319, Ahy_B03g063203, Ahy_B01g056681, Ahy_A09g046708, Ahy_A08g039397, Ahy_A06g030927, Ahy_A05g022784, Ahy_A03g011543, Ahy_A02g005640
Mixed, incl. Calcium-dependent protein kinase activity, and LEAF RUST 10 DISEASE-RESISTANCE LOCUS RECEPTOR-LIKE PROTEIN KINASE-like 1.1/1.2/1.3/1.4/1.5: Ahy_B02g057640, Ahy_A09g046687, Ahy_A07g036298, Ahy_A06g029943, Ahy_A05g022261, Ahy_A02g009692
Mixed, incl. ACT domain-containing protein ACR1-12, and Zinc finger, Dof-type: A0A444WNN4, Ahy_B10g105707, Ahy_A09g046708, Ahy_A05g022784, Ahy_A03g011543
Mixed, incl. Histone phosphorylation, and Positive regulation of lipid biosynthetic process: Ahy_B10g101082, Ahy_B09g099504, Ahy_B01g056681, Ahy_A08g039397, Ahy_A02g005640
Mixed, incl. Protein SPIRAL1-like, and Positive regulation of lipid biosynthetic process: Ahy_B05g078697, Ahy_B03g067345, Ahy_A10g051100, Ahy_A04g017504, Ahy_A01g000201
Mixed, incl. Response to peptide hormone, and ACT domain-containing protein ACR1-12: Ahy_B09g094624, Ahy_B08g094184, Ahy_B06g086000, Ahy_B05g079603, Ahy_B03g067573, Ahy_A08g039187, Ahy_A06g025948
Mixed, incl. Positive regulation of alcohol biosynthetic process, and Pigment binding: A0A444WN41, A0A444WP77, A0A444WQ52, A0A444WUB3, Ahy_B09g099327, Ahy_B04g072684, Ahy_B01g053516, Ahy_A09g042397, Ahy_A08g038102, Ahy_A08g039395, Ahy_A07g034159, Ahy_A04g019534, Ahy_A01g003006
Mixed, incl. Positive regulation of alcohol biosynthetic process, and Pigment binding: A0A444WN41, A0A444WQ52, A0A444WUB3, Ahy_B04g072684, Ahy_A09g042397, Ahy_A01g003006
Mixed, incl. Positive regulation of alcohol biosynthetic process, and PLATZ transcription factor: A0A444WP77, Ahy_B01g053516, Ahy_A08g038102, Ahy_A08g039395, Ahy_A04g019534
Mixed, incl. Dehydration-responsive element-binding protein 1A-I, and Positive regulation of lipid biosynthetic process: Ahy_B08g093999, Ahy_B06g084545, Ahy_B05g079170, Ahy_B02g057651, Ahy_A03g015895
Mixed, incl. Plant specific mitochondrial import receptor subunit TOM20, and Zinc finger, Dof-type: Ahy_B10g106082, Ahy_B10g106532, Ahy_B03g062853, Ahy_A08g039844, Ahy_A05g022633
Mostly uncharacterized, incl. Pattern recognition receptor signaling pathway, and Detection of hormone stimulus: Ahy_B09g095059, Ahy_B08g090764, Ahy_B08g092962, Ahy_B06g079778, Ahy_B06g084575, Ahy_B05g074546, Ahy_B04g072480, Ahy_B03g062619, Ahy_B03g063944, Ahy_B01g052653, Ahy_A10g051311, Ahy_A07g032962, Ahy_A07g033806, Ahy_A06g030883, Ahy_A05g024176, Ahy_A04g017482, Ahy_A04g019070, Ahy_A02g009198
Mixed, incl. Plant specific mitochondrial import receptor subunit TOM20, and Zinc finger, Dof-type: Ahy_B10g101562, Ahy_B05g074051, Ahy_A10g050602, Ahy_A08g038281, Ahy_A08g041145, Ahy_A08g041161
Mostly uncharacterized, incl. Rust resistance kinase Lr10, and Leaf vascular tissue pattern formation: Ahy_B08g090764, Ahy_B08g092962, Ahy_B05g074546, Ahy_B04g072480, Ahy_B03g062619, Ahy_B03g063944, Ahy_A07g032962, Ahy_A07g033806, Ahy_A06g030883, Ahy_A05g024176, Ahy_A04g017482, Ahy_A04g019070, Ahy_A02g009198
Mixed, incl. Leaf vascular tissue pattern formation, and LEAF RUST 10 DISEASE-RESISTANCE LOCUS RECEPTOR-LIKE PROTEIN KINASE-like 1.1/1.2/1.3/1.4/1.5: Ahy_B08g092962, Ahy_B04g072480, Ahy_B03g062619, Ahy_A07g032962, Ahy_A06g030883, Ahy_A05g024176, Ahy_A04g019070
Mixed, incl. Myb family transcription factor MPH1/MOF1, and Zinc finger, Dof-type: Ahy_B03g067335, Ahy_B01g053650, Ahy_A08g039949, Ahy_A04g017186, Ahy_A04g017274, Ahy_A02g005688
Mixed, incl. Starch catabolic process, and Negative regulation of abscisic acid-activated signaling pathway: Ahy_B10g100779, Ahy_B10g106152, Ahy_B09g094946, Ahy_A09g043195, Ahy_A09g046263
Mixed, incl. Regulation of glycolytic process, and Ethylene-responsive transcription factor: Ahy_B10g101174, Ahy_B04g070462, Ahy_B03g064151, Ahy_B02g058587, Ahy_A09g043197, Ahy_A08g040760, Ahy_A07g033195, Ahy_A04g020580, Ahy_A03g016688, Ahy_A01g002757
Mixed, incl. Regulation of glycolytic process, and NPSN/SNAP25-like, N-terminal SNARE domain: Ahy_B04g070462, Ahy_B03g064151, Ahy_A08g040760, Ahy_A04g020580, Ahy_A01g002757
Mixed, incl. SAP30, C-terminal domain superfamily, and Cotyledon development: A0A444WVV0, A0A444WW32, Ahy_B10g105197, Ahy_B09g094932, Ahy_B06g086090, Ahy_B03g066165, Ahy_A08g037467
Mixed, incl. Rust resistance kinase Lr10, and Positive regulation of transcription elongation from RNA polymerase II promoter: Ahy_B08g090764, Ahy_B05g074546, Ahy_B03g063944, Ahy_A07g033806, Ahy_A02g009198
Mixed, incl. Membrane bending, and Zinc finger, Dof-type: A0A444WVN6, Ahy_B06g081614, Ahy_B06g085206, Ahy_B05g078873, Ahy_B05g079504, Ahy_B03g066070, Ahy_B02g057714, Ahy_A09g041642, Ahy_A09g043851, Ahy_A08g039769, Ahy_A08g041328, Ahy_A07g034370, Ahy_A06g030093, Ahy_A05g024707
Mixed, incl. Membrane bending, and Response to peptide hormone: A0A444WVN6, Ahy_B03g066070, Ahy_B02g057714, Ahy_A09g041642, Ahy_A09g043851, Ahy_A08g039769, Ahy_A08g041328
